Phosphatidylglycerol biosynthesis in Photobacterium profundum SS9

Class: Phospholipid metabolism. Proteins placed by automatic annotation (unreviewed entries).

Sub-pathway: phosphatidylglycerol from CDP-diacylglycerol
Step 2 of 2: phosphatidylglycerophosphatase (EC 3.1.3.27). Genes: ECS0471 (PBPRA0803, Q6LU09)
  a 1,2-diacyl-sn-glycero-3-phospho-(1'-sn-glycero-3'-phosphate) + H2O = a 1,2-diacyl-sn-glycero-3-phospho-(1'-sn-glycerol) + phosphate [RHEA:33751]
